# Propanoate metabolism - Trichormus variabilis
KEGG pathway ava00640
Organism: Trichormus variabilis (Prokaryotes > Bacteria > Cyanobacteriota > Trichormus)
The steps and any description are KEGG's general ones. This genome's genes are matched to them by orthology.
Class: Metabolism > Carbohydrate metabolism

## Reactions
- (Z)-But-2-ene-1,2,3-tricarboxylate <=> (2S,3R)-3-Hydroxybutane-1,2,3-tricarboxylate. (2S,3R)-3-Hydroxybutane-1,2,3-tricarboxylate <=> (Z)-But-2-ene-1,2,3-tricarboxylate + H2O (R04425, EC 4.2.1.99). Catalysed by aconitate hydratase 2 / 2-methylisocitrate dehydratase: Ava_0569.
- (2S,3R)-3-Hydroxybutane-1,2,3-tricarboxylate <=> Succinate. (2S,3R)-3-Hydroxybutane-1,2,3-tricarboxylate <=> Pyruvate + Succinate (R00409, EC 4.1.3.30). Catalysed by methylisocitrate lyase: Ava_4757.
- Propanoyl-CoA <=> Propionyladenylate. Propionyladenylate + CoA <=> AMP + Propanoyl-CoA (R00926, EC 6.2.1.1). Catalysed by acetyl-CoA synthetase: Ava_1206.
- Propionyladenylate <=> Propanoate. ATP + Propanoate <=> Diphosphate + Propionyladenylate (R01354, EC 6.2.1.1). Catalysed by acetyl-CoA synthetase: Ava_1206.
- Enzyme N6-(dihydrolipoyl)lysine => Enzyme N6-(lipoyl)lysine. Enzyme N6-(dihydrolipoyl)lysine + NAD+ <=> Enzyme N6-(lipoyl)lysine + NADH + H+ (R07618, EC 1.8.1.4). Catalysed by dihydrolipoyl dehydrogenase: Ava_1927.
- Propanoate <=> Propanoyl phosphate. ATP + Propanoate <=> ADP + Propanoyl phosphate (R01353, EC 2.7.2.1). Catalysed by acetate kinase: Ava_0490.
- beta-Alanine <=> 3-Oxopropanoate. beta-Alanine + 2-Oxoglutarate <=> 3-Oxopropanoate + L-Glutamate (R00908, EC 2.6.1.19). Catalysed by 4-aminobutyrate aminotransferase: Ava_0214.
- Acetyl-CoA => Malonyl-CoA. ATP + Acetyl-CoA + HCO3- <=> ADP + Orthophosphate + Malonyl-CoA (R00742, EC 6.4.1.2). Catalysed by acetyl-CoA carboxylase, biotin carboxylase subunit: Ava_0516; acetyl-CoA carboxylase carboxyl transferase subunit alpha: Ava_2535; acetyl-CoA carboxylase carboxyl transferase subunit beta: Ava_0185; acetyl-CoA carboxylase biotin carboxyl carrier protein: Ava_2314.
- Succinate <=> Succinyl-CoA. ATP + Succinate + CoA <=> ADP + Orthophosphate + Succinyl-CoA (R00405, EC 6.2.1.5). Catalysed by succinyl-CoA synthetase alpha subunit: Ava_1784; succinyl-CoA synthetase beta subunit: Ava_1783.
- Methylglyoxal => Hydroxyacetone. Methylglyoxal + NADPH + H+ <=> Hydroxyacetone + NADP+ (R02528, EC 1.1.1.-). Catalysed by NADP-dependent alcohol dehydrogenase: Ava_2489.
